A KEGG organism pathway
Organism: Coregonus clupeaformis (lake whitefish) (Eukaryotes > Animals > Fishes > other Teleostei)
Derived from the reference map by orthology, which does not show that the pathway is active here.

## Reactions
Thiamin monophosphate => Thiamine. Thiamin monophosphate + H2O <=> Thiamine + Orthophosphate (R02135, EC 3.1.3.1, 3.1.3.2). Catalysed by alkaline phosphatase: alp3 (121567188), alpi.2 (121577102); low molecular weight phosphotyrosine protein phosphatase: acp1 (121548796).
Thiamine => Thiamin diphosphate. ATP + Thiamine <=> AMP + Thiamin diphosphate (R00619, EC 2.7.6.2). Catalysed by thiamine pyrophosphokinase: tpk1 (121549769), 121570176.
Thiamin diphosphate => Thiamin monophosphate. Thiamin diphosphate + H2O <=> Thiamin monophosphate + Orthophosphate (R00615, EC 3.6.1.15). Catalysed by nucleoside-triphosphatase: ntpcr (121561531).
Thiamin triphosphate => Thiamin diphosphate. Thiamin triphosphate + H2O <=> Thiamin diphosphate + Orthophosphate (R00618, EC 3.6.1.28). Catalysed by thiamine-triphosphatase: thtpa (121570439).
Thiamin diphosphate => Thiamin triphosphate. Thiamin diphosphate + ADP <=> Thiamin triphosphate + AMP (R11319, EC 2.7.4.3). Catalysed by adenylate kinase: ak4 (121533818), ak7b (121538872), 121540450, 121541691, 121552385, 121552386, 121571516, ak5 (121580540), 121582484, ak8 (121584588), 121586400, ak5l (121587247).
[Enzyme]-cysteine + L-Cysteine => [Enzyme]-S-sulfanylcysteine. [Enzyme]-cysteine + L-Cysteine <=> [Enzyme]-S-sulfanylcysteine + L-Alanine (R07460, EC 2.8.1.7). Catalysed by cysteine desulfurase: nfs1 (121576048).

The pathway described above: Thiamine metabolism - Coregonus clupeaformis (lake whitefish)
KEGG pathway cclu00730
Class: Metabolism > Metabolism of cofactors and vitamins
